A KEGG organism pathway
Organism: Truepera radiovictrix (Prokaryotes > Bacteria > Deinococcota > Truepera)
Genes are placed on KEGG's reference pathway by orthology. The organism may not use every step.

[Reactions]
* Pyridoxine phosphate => Pyridoxal phosphate. Pyridoxine phosphate + Oxygen <=> Hydrogen peroxide + Pyridoxal phosphate (R00278, EC 1.4.3.5). Catalysed by pyridoxamine 5'-phosphate oxidase: Trad_0015.
* D-Ribose 5-phosphate + D-Glyceraldehyde 3-phosphate + L-Glutamine => Pyridoxal phosphate. D-Ribose 5-phosphate + D-Glyceraldehyde 3-phosphate + L-Glutamine <=> Pyridoxal phosphate + L-Glutamate + 3 H2O + Orthophosphate (R10089, EC 4.3.3.6). Catalysed by pyridoxal 5'-phosphate synthase pdxS subunit: Trad_2812; pyridoxal 5'-phosphate synthase pdxT subunit: Trad_2106.
* O-Phospho-4-hydroxy-L-threonine => 4-Hydroxy-L-threonine. O-Phospho-4-hydroxy-L-threonine + H2O <=> 4-Hydroxy-L-threonine + Orthophosphate (R05086, EC 4.2.3.1). Catalysed by threonine synthase: Trad_2551.
* Pyridoxine <=> Pyridoxal. Pyridoxine + NADP+ <=> Pyridoxal + NADPH + H+ (R01708, EC 1.1.1.65). Catalysed by pyridoxine 4-dehydrogenase: Trad_1125.
* Pyridoxine <=> Pyridoxal. Pyridoxine + Oxygen <=> Pyridoxal + Hydrogen peroxide (R01711, EC 1.4.3.5). Catalysed by pyridoxamine 5'-phosphate oxidase: Trad_0015.
* Pyridoxamine phosphate => Pyridoxal phosphate. Pyridoxamine phosphate + H2O + Oxygen <=> Pyridoxal phosphate + Ammonia + Hydrogen peroxide (R00277, EC 1.4.3.5). Catalysed by pyridoxamine 5'-phosphate oxidase: Trad_0015.
* Pyridoxamine <=> Pyridoxal. Pyridoxamine + H2O + Oxygen <=> Pyridoxal + Ammonia + Hydrogen peroxide (R01710, EC 1.4.3.5). Catalysed by pyridoxamine 5'-phosphate oxidase: Trad_0015.

Name of this pathway: Vitamin B6 metabolism - Truepera radiovictrix
KEGG pathway tra00750
Class: Metabolism > Metabolism of cofactors and vitamins

[Modules complete in this genome]
* Pyridoxal phosphate biosynthesis, R5P + glyceraldehyde-3P + glutamine => pyridoxal-P (M00916)
